Transport, Outer Membrane Porin in Kiloniella laminariae DSM 19542
Subsystem of EMBL GEMs Kiloniella laminariae DSM 19542, a genome-scale metabolic model of Kiloniella laminariae DSM 19542. It holds 73 reactions and 6 genes.
The model file names no subsystems; reactions are grouped by the subsystem or pathway that their identifiers have in BiGG, VMH, KEGG or MetaCyc, so a group may be only a fragment of its pathway.

1. 23cAMP transport via diffusion (extracellular to periplasm) (23CAMPtex)
   2',3'-Cyclic AMP [extracellular space] <-> 2',3'-Cyclic AMP [periplasm]

2. 23cCMP transport via diffusion (extracellular to periplasm) (23CCMPtex)
   2',3'-Cyclic CMP [extracellular space] <-> 2',3'-Cyclic CMP [periplasm]

3. 23cGMP transport via diffusion (extracellular to periplasm) (23CGMPtex)
   2',3'-Cyclic GMP [extracellular space] <-> 2',3'-Cyclic GMP [periplasm]

4. 23cUMP transport via diffusion (extracellular to periplasm) (23CUMPtex)
   2',3'-Cyclic UMP [extracellular space] <-> 2',3'-Cyclic UMP [periplasm]

5. Acetate transport via diffusion (extracellular to periplasm) (ACtex)
   Acetate [extracellular space] <-> Acetate [periplasm]
   Genes: WP_020593638.1 or WP_020594420.1

6. GlcNAc-anhMurNAc transport via diffusion (extracellular to periplasm) (ANHGMtex)
   N-Acetyl-D-glucosamine(anhydrous)N-Acetylmuramic acid [extracellular space] <-> N-Acetyl-D-glucosamine(anhydrous)N-Acetylmuramic acid [periplasm]

7. Arsenite transport via diffusion (extracellular to periplasm) (ASO3tex)
   Arsenite [extracellular space] <-> Arsenite [periplasm]

8. L-aspartate transport via diffusion (extracellular to periplasm) (ASPtex)
   L-Aspartate [extracellular space] <-> L-Aspartate [periplasm]

9. Butyrate transport via diffusion (extracellular to periplasm) (BUTtex)
   Butyrate (n-C4:0) [extracellular space] <-> Butyrate (n-C4:0) [periplasm]
   Genes: WP_020593638.1 or WP_020594420.1

10. Calcium (Ca+2) transport via diffusion (extracellular to periplasm) (CA2tex), EC 3.6.3.8
   Calcium [extracellular space] <-> Calcium [periplasm]
   Genes: WP_020593638.1 or WP_020594420.1

11. Cadmium (Cd+2) transport via diffusion (extracellular to periplasm) (CD2tex)
   Cadmium [extracellular space] <-> Cadmium [periplasm]
   Genes: WP_020593638.1 or WP_020594420.1

12. Choline transport via diffusion (extracellular to periplasm) (CHLtex)
   Choline [extracellular space] <-> Choline [periplasm]

13. Chloride (Cl-1) transport via diffusion (extracellular to periplasm) (CLtex)
   Chloride [extracellular space] <-> Chloride [periplasm]
   Genes: WP_020593638.1 or WP_020594420.1

14. CO2 transport via diffusion (extracellular to periplasm) (CO2tex)
   CO2 [extracellular space] <-> CO2 [periplasm]
   Genes: WP_020593638.1 or WP_020594420.1

15. Cobalt (Co+2) transport via diffusion (extracellular to periplasm) (COBALT2tex)
   Co2+ [extracellular space] <-> Co2+ [periplasm]
   Genes: WP_020593638.1 or WP_020594420.1

16. Copper (Cu+2) transport via diffusion (extracellular to periplasm) (CU2tex)
   Cu2+ [extracellular space] <-> Cu2+ [periplasm]
   Genes: WP_020593638.1 or WP_020594420.1

17. Copper (Cu+1) transport via diffusion (extracellular to periplasm) (CUtex)
   Cu+ [extracellular space] <-> Cu+ [periplasm]
   Genes: WP_020593638.1 or WP_020594420.1

18. Cytidine transport via diffusion (extracellular to periplasm) (CYTDtex)
   Cytidine [extracellular space] <-> Cytidine [periplasm]

19. D-arabinose transport via diffusion (extracellular to periplasm) (DARBtex)
   D Arabinose [extracellular space] <-> D Arabinose [periplasm]
   Genes: WP_020593383.1

20. Decanoate transport via diffusion (extracellular to periplasm) (DCAtex)
   Decanoate (n-C10:0) [extracellular space] <-> Decanoate (n-C10:0) [periplasm]

21. Ethanol transport via diffusion (extracellular to periplasm) (ETOHtex)
   Ethanol [extracellular space] <-> Ethanol [periplasm]
   Genes: WP_020593638.1 or WP_020594420.1

22. Iron (II) transport via diffusion (extracellular to periplasm) (FE2tex)
   Fe2+ [extracellular space] <-> Fe2+ [periplasm]
   Genes: WP_020593638.1 or WP_020594420.1

23. Iron (III) transport via diffusion (extracellular to periplasm) (FE3tex)
   Fe3+ [extracellular space] <-> Fe3+ [periplasm]
   Genes: WP_020593638.1 or WP_020594420.1

24. Formate transport via diffusion (extracellular to periplasm) (FORtex)
   Formate [extracellular space] <-> Formate [periplasm]
   Genes: WP_020593638.1 or WP_020594420.1

25. Glycero-3-phosphocholine transport via diffusion (extracellular to periplasm) (G3PCtex)
   Sn-Glycero-3-phosphocholine [extracellular space] <-> Sn-Glycero-3-phosphocholine [periplasm]

26. Glycero-3-phospho-1-inositol transport via diffusion (extracellular to periplasm) (G3PItex)
   Sn-Glycero-3-phospho-1-inositol [extracellular space] <-> Sn-Glycero-3-phospho-1-inositol [periplasm]

27. Glycerophosphserine transport via diffusion (extracellular to periplasm) (G3PStex)
   Glycerophosphoserine [extracellular space] <-> Glycerophosphoserine [periplasm]

28. D-gluconate transport via diffusion (extracellular to periplasm) (GLCNtex)
   D-Gluconate [extracellular space] <-> D-Gluconate [periplasm]

29. Glucose transport via diffusion (extracellular to periplasm) (GLCtex)
   D-Glucose [extracellular space] <-> D-Glucose [periplasm]

30. D-glucuronat transport via diffusion (extracellular to periplasm) (GLCURtex)
   D-Glucuronate [extracellular space] <-> D-Glucuronate [periplasm]
   Genes: WP_020593638.1 or WP_020594420.1

31. Glycine betaine transport via diffusion (extracellular to periplasm) (GLYBtex)
   Glycine betaine [extracellular space] <-> Glycine betaine [periplasm]

32. Glycerol-2-phosphate transport via diffusion (extracellular to periplasm) (GLYC2Ptex)
   Glycerol 2-phosphate [extracellular space] <-> Glycerol 2-phosphate [periplasm]

33. Glycerol transport via diffusion (extracellular to periplasm) (GLYCtex)
   Glycerol [extracellular space] <-> Glycerol [periplasm]
   Genes: WP_020593638.1 or WP_020594420.1

34. Glycine transport via diffusion (extracellular to periplasm) (GLYtex)
   Glycine [extracellular space] <-> Glycine [periplasm]

35. Guanosine transport via diffusion (extracellular to periplasm) (GSNtex)
   Guanosine [extracellular space] <-> Guanosine [periplasm]

36. H2O transport via diffusion (extracellular to periplasm) (H2Otex)
   H2O [extracellular space] <-> H2O [periplasm]
   Genes: WP_020593638.1 or WP_020594241.1 or WP_020594420.1 or WP_083921801.1 (can also be spontaneous)

37. Hydrogen transport via diffusion (extracellular to periplasm) (H2tex)
   H2 [extracellular space] <-> H2 [periplasm]
   Genes: WP_020593638.1 or WP_020594420.1

38. Mercury (Hg+2) transport via diffusion (extracellular to periplasm) (HG2tex)
   Hg2+ [extracellular space] <-> Hg2+ [periplasm]

39. L-histidine transport via diffusion (extracellular to periplasm) (HIStex)
   L-Histidine [extracellular space] <-> L-Histidine [periplasm]

40. Proton transport via diffusion (extracellular to periplasm) (Htex)
   H+ [extracellular space] <-> H+ [periplasm]
   Genes: WP_020593638.1 or WP_020594420.1

41. Hexanoate transport via diffusion (extracellular to periplasm) (HXAtex)
   Hexanoate (n-C6:0) [extracellular space] <-> Hexanoate (n-C6:0) [periplasm]

42. Hypoxanthine transport via diffusion (extracellular to periplasm) (HYXNtex)
   Hypoxanthine [extracellular space] <-> Hypoxanthine [periplasm]
   Genes: WP_020593638.1 or WP_020594420.1

43. L-isoleucine transport via diffusion (extracellular to periplasm) (ILEtex)
   L-Isoleucine [extracellular space] <-> L-Isoleucine [periplasm]
   Genes: WP_020593638.1 or WP_020594420.1

44. Potassium transport via diffusion (extracellular to periplasm) (Ktex)
   Potassium [extracellular space] <-> Potassium [periplasm]
   Genes: WP_020593638.1 or WP_020594420.1

45. L-leucine transport via diffusion (extracellular to periplasm) (LEUtex)
   L-Leucine [extracellular space] <-> L-Leucine [periplasm]
   Genes: WP_020593638.1 or WP_020594420.1

46. L-lysine transport via diffusion (extracellular to periplasm) (LYStex)
   L-Lysine [extracellular space] <-> L-Lysine [periplasm]
   Genes: WP_020593638.1 or WP_020594420.1

47. Methanol transport via diffusion (extracellular to periplasm) (MEOHtex)
   Methanol [extracellular space] <-> Methanol [periplasm]
   Genes: WP_020593638.1 or WP_020594420.1

48. L-methionine transport via diffusion (extracellular to periplasm) (METtex)
   L-Methionine [extracellular space] <-> L-Methionine [periplasm]

49. Magnesium (Mg+2) transport via diffusion (extracellular to periplasm) (MG2tex)
   Magnesium [extracellular space] <-> Magnesium [periplasm]
   Genes: WP_020593638.1 or WP_020594420.1

50. Manganese (Mn+2) transport via diffusion (extracellular to periplasm) (MNtex)
   Mn2+ [extracellular space] <-> Mn2+ [periplasm]
   Genes: WP_020593638.1 or WP_020594420.1

51. Molybdate transport via diffusion (extracellular to periplasm) (MOBDtex)
   Molybdate [extracellular space] <-> Molybdate [periplasm]
   Genes: WP_020593638.1 or WP_020594420.1

52. Sodium transport via diffusion (extracellular to periplasm) (NAtex)
   Sodium [extracellular space] <-> Sodium [periplasm]
   Genes: WP_020593638.1 or WP_020594420.1

53. Ammonia transport via diffusion (extracellular to periplasm) (NH4tex)
   Ammonium [extracellular space] <-> Ammonium [periplasm]
   Genes: WP_020593638.1 or WP_020594420.1 (can also be spontaneous)

54. Nickel transport via diffusion (extracellular to periplasm) (NI2tex)
   Nickel [extracellular space] <-> Nickel [periplasm]
   Genes: WP_020593638.1 or WP_020594420.1

55. Nitrite transport via diffusion (extracellular to periplasm) (NO2tex)
   Nitrite [extracellular space] <-> Nitrite [periplasm]
   Genes: WP_020593638.1 or WP_020594420.1

56. Nitrate transport via diffusion (extracellular to periplasm) (NO3tex)
   Nitrate [extracellular space] <-> Nitrate [periplasm]
   Genes: WP_020593638.1 or WP_020594420.1

57. Nitric oxide transport via diffusion (extracellular to periplasm) (NOtex)
   Nitric oxide [extracellular space] <-> Nitric oxide [periplasm]

58. Octanoate transport via diffusion (extracellular to periplasm) (OCTAtex)
   Octanoate (n-C8:0) [extracellular space] <-> Octanoate (n-C8:0) [periplasm]

59. Ornithine transport via diffusion (extracellular to periplasm) (ORNtex)
   Ornithine [extracellular space] <-> Ornithine [periplasm]

60. Phosphate transport via diffusion (extracellular to periplasm) (PItex)
   Phosphate [extracellular space] <-> Phosphate [periplasm]
   Genes: WP_020593638.1 or WP_020594420.1

61. Propionate transport via diffusion (PPAtex)
   Propionate (n-C3:0) [extracellular space] <-> Propionate (n-C3:0) [periplasm]
   Genes: WP_020593638.1 or WP_020594420.1

62. 3-phenylpropionate transport via diffusion (extracellular to periplasm) (PPPNtex)
   Phenylpropanoate [extracellular space] <-> Phenylpropanoate [periplasm]

63. L-Prolinylglycine transport via diffusion (extracellular to periplasm) (PROGLYtex)
   L-Prolinylglycine [extracellular space] <-> L-Prolinylglycine [periplasm]

64. L-proline transport via diffusion (extracellular to periplasm) (PROtex)
   L-Proline [extracellular space] <-> L-Proline [periplasm]

65. Pyruvate transport via diffusion (extracellular to periplasm) (PYRtex)
   Pyruvate [extracellular space] <-> Pyruvate [periplasm]
   Genes: WP_020593638.1 or WP_020594420.1

66. Ribose transport via diffusion (extracellular to periplasm) (RIBtex)
   D-Ribose [extracellular space] <-> D-Ribose [periplasm]

67. Sulfate transport via diffusion (extracellular to periplasm) (SO4tex)
   Sulfate [extracellular space] <-> Sulfate [periplasm]
   Genes: WP_020593638.1 or WP_020594420.1

68. D-tartrate transport via diffusion (extracellular to periplasm) (TARTRDtex)
   D-tartrate [extracellular space] <-> D-tartrate [periplasm]

69. L-threonine transport via diffusion (extracellular to periplasm) (THRtex)
   L-Threonine [extracellular space] <-> L-Threonine [periplasm]

70. Urea transport via diffusion (extracellular to periplasm) (UREAtex)
   Urea [extracellular space] <-> Urea [periplasm]
   Genes: WP_020592384.1

71. L-valine transport via diffusion (extracellular to periplasm) (VALtex)
   L-Valine [extracellular space] <-> L-Valine [periplasm]
   Genes: WP_020593638.1 or WP_020594420.1

72. L-xylulose transport via diffusion (extracellular to periplasm) (XYLUtex)
   L-Xylulose [extracellular space] <-> L-Xylulose [periplasm]

73. Zinc (Zn+2) transport via diffusion (extracellular to periplasm) (Zn2tex)
   Zinc [extracellular space] <-> Zinc [periplasm]
   Genes: WP_020593638.1 or WP_020594420.1

Genes: WP_020593638.1, WP_020594420.1, WP_020593383.1, WP_020594241.1, WP_083921801.1, WP_020592384.1